Organism: Suicoccus acidiformans ZY16052, genome GCF_003546865.1 (Bacilli); 13 of 20 orthologous groups of one pathway present.

- PurF, Glutamine phosphoribosylpyrophosphate amidotransferase (COG0034; EC 2.4.2.14): CL176_RS01555 (WP_240430569.1, 502 aa)
- PurD, Phosphoribosylamine-glycine ligase (COG0151; EC 6.3.4.13): CL176_RS01575 (WP_118989733.1, 420 aa)
- PurN, Folate-dependent phosphoribosylglycinamide formyltransferase (COG0299; EC 2.1.2.2): CL176_RS01565 (WP_118989731.1, 191 aa)
- PurL1, Phosphoribosylformylglycinamidine (FGAM) synthase, synthetase domain (COG0046; EC 6.3.5.3): CL176_RS01595 (WP_118989736.1, 1177 aa)
- PurL2, Phosphoribosylformylglycinamidine (FGAM) synthase, glutamine amidotransferase domain (COG0047; EC 6.3.5.3): CL176_RS01595 (WP_118989736.1, 1177 aa)
- PurM, Phosphoribosylaminoimidazole (AIR) synthetase (COG0150; EC 6.3.3.1): CL176_RS01560 (WP_118989730.1, 342 aa)
- PurK, Phosphoribosylaminoimidazole carboxylase (NCAIR synthetase) (COG0026; EC 6.3.4.18): CL176_RS01520 (WP_118989723.1, 375 aa), CL176_RS01585 (WP_118989734.1, 381 aa)
- PurE, Phosphoribosylcarboxyaminoimidazole (NCAIR) mutase (COG0041; EC 5.4.99.18): CL176_RS01580 (WP_276101744.1, 165 aa)
- PurC, Phosphoribosylaminoimidazole-succinocarboxamide (SAICAR) synthase (COG0152; EC 6.3.2.6): CL176_RS01590 (WP_118989735.1, 228 aa)
- PurH, Phosphoribosylaminoimidazolecarboxamide formyltransferase (AICAR transformylase) (COG0138; EC 2.1.2.3): CL176_RS01570 (WP_118989732.1, 529 aa)
- GuaB, IMP dehydrogenase/GMP reductase (COG0516; EC 1.1.1.205): CL176_RS00125 (WP_118989483.1, 492 aa), CL176_RS10555 (WP_118991241.1, 322 aa)
- GuaA1, GMP synthase, glutamine amidotransferase domain (COG0518; EC 6.3.5.2): CL176_RS01610 (WP_118989739.1, 198 aa), CL176_RS10785 (WP_118991280.1, 515 aa)
- GuaA2, GMP synthase, PP-ATPase domain/subunit (COG0519; EC 6.3.5.2): CL176_RS10785 (WP_118991280.1, 515 aa)
Not found in this genome: PurT (COG0027), PurU (COG0788), PurS (COG1828), PurB (COG0015), PurP (COG1759), PurO (COG3363), PurA (COG0104)

Pathway or system: Purine biosynthesis.
